A KEGG organism pathway
Organism: Microbacterium maritypicum (Prokaryotes > Bacteria > Actinomycetota > Microbacterium)
Projected from a reference pathway through KEGG orthologs, so not all of it need apply to this organism.

Reaction sequence 1:
(1) L-Glutamate => 4-Aminobutanoate. L-Glutamate <=> 4-Aminobutanoate + CO2 (R00261, EC 4.1.1.15). Catalysed by glutamate decarboxylase: NMQ05_10965.
(2) 4-Aminobutanoate <=> Succinate semialdehyde. 4-Aminobutanoate + 2-Oxoglutarate <=> Succinate semialdehyde + L-Glutamate (R01648, EC 2.6.1.19). Catalysed by 4-aminobutyrate aminotransferase / (S)-3-amino-2-methylpropionate transaminase / 5-aminovalerate transaminase: gabT (NMQ05_14315).
(3) Succinate semialdehyde => Succinate. Succinate semialdehyde + NAD+ + H2O <=> Succinate + NADH + H+ (R00713, EC 1.2.1.16). Catalysed by succinate-semialdehyde dehydrogenase / glutarate-semialdehyde dehydrogenase: NMQ05_12385, NMQ05_14290, NMQ05_14295. Alternatively: Succinate semialdehyde + NADP+ + H2O <=> Succinate + NADPH + H+ (R00714, EC 1.2.1.16, 1.2.1.79). Catalysed by succinate-semialdehyde dehydrogenase / glutarate-semialdehyde dehydrogenase: NMQ05_12385, NMQ05_14290, NMQ05_14295.

Further reactions:
  Acetyl-CoA <=> Acetoacetyl-CoA. 2 Acetyl-CoA <=> CoA + Acetoacetyl-CoA (R00238, EC 2.3.1.9). Catalysed by acetyl-CoA C-acetyltransferase: NMQ05_10155.
  Acetoacetate <=> (R)-3-Hydroxybutanoate. (R)-3-Hydroxybutanoate + NAD+ <=> Acetoacetate + NADH + H+ (R01361, EC 1.1.1.30). Catalysed by 3-hydroxybutyrate dehydrogenase: NMQ05_17995.
  Acetoacetate <=> Acetoacetyl-CoA. Succinyl-CoA + Acetoacetate <=> Succinate + Acetoacetyl-CoA (R00410, EC 2.8.3.5). Catalysed by 3-oxoacid CoA-transferase subunit A: NMQ05_10165; 3-oxoacid CoA-transferase subunit B: NMQ05_10160.
  Succinate <=> Fumarate. Quinone + Succinate <=> Hydroquinone + Fumarate (R02164, EC 1.3.5.1). Catalysed by succinate dehydrogenase flavoprotein subunit: NMQ05_03100, sdhA (NMQ05_06190); succinate dehydrogenase iron-sulfur subunit: NMQ05_06185; succinate dehydrogenase cytochrome b subunit: sdhC (NMQ05_06200); succinate dehydrogenase membrane anchor subunit: NMQ05_06195.
  Pyruvate => (S)-2-Acetolactate. (S)-2-Acetolactate + CO2 <=> 2 Pyruvate (R00226, EC 2.2.1.6). Catalysed by acetolactate synthase I/II/III large subunit: NMQ05_10125, NMQ05_16950; acetolactate synthase I/III small subunit: ilvN (NMQ05_10120).
  Crotonoyl-CoA <=> (S)-3-Hydroxybutanoyl-CoA. (S)-3-Hydroxybutanoyl-CoA <=> Crotonoyl-CoA + H2O (R03026, EC 4.2.1.150, 4.2.1.17). Catalysed by enoyl-CoA hydratase: NMQ05_15955; short-chain-enoyl-CoA hydratase: NMQ05_05820.
  (S)-3-Hydroxybutanoyl-CoA <=> Acetoacetyl-CoA. (S)-3-Hydroxybutanoyl-CoA + NADP+ <=> Acetoacetyl-CoA + NADPH + H+ (R01976, EC 1.1.1.157). Catalysed by 3-hydroxybutyryl-CoA dehydrogenase: NMQ05_05815.

This pathway is Butanoate metabolism - Microbacterium maritypicum.
KEGG pathway mliq00650
Class: Metabolism > Carbohydrate metabolism

Modules complete in this genome:
  GABA (gamma-Aminobutyrate) shunt (M00027)
